UDP-N-acetyl-alpha-D-glucosamine biosynthesis in Micromonospora parathelypteridis

Class: Nucleotide-sugar biosynthesis. Proteins placed by automatic annotation (unreviewed entries).

Sub-pathway: UDP-N-acetyl-alpha-D-glucosamine from N-acetyl-alpha-D-glucosamine 1-phosphate
Step 1 of 1: UDP-N-acetylglucosamine diphosphorylase (EC 2.7.7.23); glucosamine-1-phosphate N-acetyltransferase (EC 2.3.1.157). Genes: glmU (HNR20_003501, A0A840VSN5)
  N-acetyl-alpha-D-glucosamine 1-phosphate + UTP + H(+) = UDP-N-acetyl-alpha-D-glucosamine + diphosphate [RHEA:13509]
  alpha-D-glucosamine 1-phosphate + acetyl-CoA = N-acetyl-alpha-D-glucosamine 1-phosphate + CoA + H(+) [RHEA:13725]
